Tetrahydrofolate biosynthesis in Kushneria phyllosphaerae

Class: Cofactor biosynthesis. Proteins placed by automatic annotation (unreviewed entries).

Sub-pathway: 2-amino-4-hydroxy-6-hydroxymethyl-7,8-dihydropteridine diphosphate from 7,8-dihydroneopterin triphosphate
Step 3 of 4: dihydroneopterin aldolase (EC 4.1.2.25); 7,8-dihydroneopterin epimerase (EC 5.1.99.8). Genes: folB (KSP9073_01636, A0A2R8CL62)
  7,8-dihydroneopterin = 6-hydroxymethyl-7,8-dihydropterin + glycolaldehyde [RHEA:10540]
  7,8-dihydroneopterin = 7,8-dihydromonapterin [RHEA:45328]

Sub-pathway: 7,8-dihydrofolate from 2-amino-4-hydroxy-6-hydroxymethyl-7,8-dihydropteridine diphosphate and 4-aminobenzoate
Step 1 of 2: dihydropteroate synthase (EC 2.5.1.15). Genes: folP (KSP9073_03354, A0A2R8CQV6)
  (7,8-dihydropterin-6-yl)methyl diphosphate + 4-aminobenzoate = 7,8-dihydropteroate + diphosphate [RHEA:19949]
Step 2 of 2: tetrahydrofolate synthase (EC 6.3.2.17); dihydrofolate synthase (EC 6.3.2.12). Genes: folC (KSP9073_01298, A0A2R8CKB1)
  (6S)-5,6,7,8-tetrahydrofolyl-(gamma-L-Glu)(n) + L-glutamate + ATP = (6S)-5,6,7,8-tetrahydrofolyl-(gamma-L-Glu)(n+1) + ADP + phosphate + H(+) [RHEA:10580]
  7,8-dihydropteroate + L-glutamate + ATP = 7,8-dihydrofolate + ADP + phosphate + H(+) [RHEA:23584]
  10-formyltetrahydrofolyl-(gamma-L-Glu)(n) + L-glutamate + ATP = 10-formyltetrahydrofolyl-(gamma-L-Glu)(n+1) + ADP + phosphate + H(+) [RHEA:51904]
  (6R)-5,10-methylenetetrahydrofolyl-(gamma-L-Glu)(n) + L-glutamate + ATP = (6R)-5,10-methylenetetrahydrofolyl-(gamma-L-Glu)(n+1) + ADP + phosphate + H(+) [RHEA:51912]

Sub-pathway: 5,6,7,8-tetrahydrofolate from 7,8-dihydrofolate
Step 1 of 1: dihydrofolate reductase (EC 1.5.1.3). Genes: dhfrIII (KSP9073_02476, A0A2R8CNN5)
  (6S)-5,6,7,8-tetrahydrofolate + NADP(+) = 7,8-dihydrofolate + NADPH + H(+) [RHEA:15009]

Not placed at a step:
Other members. Genes: folK_1 (KSP9073_01637, A0A2R8CL23), folK_2 (KSP9073_03370, A0A2R8CR07)
